L-methionine biosynthesis via salvage pathway in Ureibacillus massiliensis 4400831 = CIP 108448 = CCUG 49529

Class: Amino-acid biosynthesis. Proteins placed by automatic annotation (unreviewed entries).

Sub-pathway: S-methyl-5-thio-alpha-D-ribose 1-phosphate from S-methyl-5'-thioadenosine (hydrolase route)
Step 1 of 2: adenosylhomocysteine nucleosidase (EC 3.2.2.9); methylthioadenosine nucleosidase (EC 3.2.2.16). Genes: mtnN (CD30_10230, A0A0A3J6E3)
  S-methyl-5'-thioadenosine + H2O = 5-(methylsulfanyl)-D-ribose + adenine [RHEA:13617]
  S-adenosyl-L-homocysteine + H2O = S-(5-deoxy-D-ribos-5-yl)-L-homocysteine + adenine [RHEA:17805]
  5'-deoxyadenosine + H2O = 5-deoxy-D-ribose + adenine [RHEA:29859]
